Methylamine degradation in Kitasatospora viridis

Class: One-carbon metabolism. Proteins placed by automatic annotation (unreviewed entries).

Other members. Genes: FHX73_114408 (A0A561UMF0)
